OPUNC01G34540 targets (part 2 of 5)
Oryza punctata, PlantRegMap

Method: promoter scan with the factor's binding motif, no further support

Genes with the motif in their promoter, continued:
OPUNC02G09000, OPUNC02G09010, OPUNC02G09130, OPUNC02G09170, OPUNC02G09210, OPUNC02G09240, OPUNC02G09260, OPUNC02G09360, OPUNC02G09370, OPUNC02G09410, OPUNC02G09420, OPUNC02G09430, OPUNC02G09440, OPUNC02G09470, OPUNC02G09500, OPUNC02G09510, OPUNC02G09550, OPUNC02G09580, OPUNC02G09590, OPUNC02G09640, OPUNC02G09700, OPUNC02G09740, OPUNC02G09760, OPUNC02G09860, OPUNC02G09870,
OPUNC02G09890, OPUNC02G09900, OPUNC02G10010, OPUNC02G10100, OPUNC02G10110, OPUNC02G10130, OPUNC02G10180, OPUNC02G10190, OPUNC02G10220, OPUNC02G10450, OPUNC02G10490, OPUNC02G10500, OPUNC02G10540, OPUNC02G10620, OPUNC02G10720, OPUNC02G10730, OPUNC02G10740, OPUNC02G10750, OPUNC02G10850, OPUNC02G10920, OPUNC02G10930, OPUNC02G10950, OPUNC02G10960, OPUNC02G10970, OPUNC02G11030,
OPUNC02G11060, OPUNC02G11160, OPUNC02G11180, OPUNC02G11210, OPUNC02G11290, OPUNC02G11300, OPUNC02G11310, OPUNC02G11340, OPUNC02G11360, OPUNC02G11470, OPUNC02G11500, OPUNC02G11520, OPUNC02G11580, OPUNC02G11620, OPUNC02G11640, OPUNC02G11740, OPUNC02G11790, OPUNC02G11820, OPUNC02G11850, OPUNC02G11860, OPUNC02G11900, OPUNC02G11950, OPUNC02G12050, OPUNC02G12070, OPUNC02G12080,
OPUNC02G12140, OPUNC02G12150, OPUNC02G12180, OPUNC02G12210, OPUNC02G12300, OPUNC02G12340, OPUNC02G12350, OPUNC02G12390, OPUNC02G12420, OPUNC02G12480, OPUNC02G12490, OPUNC02G12500, OPUNC02G12550, OPUNC02G12630, OPUNC02G12640, OPUNC02G12650, OPUNC02G12660, OPUNC02G12840, OPUNC02G12860, OPUNC02G12870, OPUNC02G12910, OPUNC02G12930, OPUNC02G12990, OPUNC02G13070, OPUNC02G13120,
OPUNC02G13240, OPUNC02G13310, OPUNC02G13560, OPUNC02G13680, OPUNC02G13750, OPUNC02G13760, OPUNC02G13780, OPUNC02G14000, OPUNC02G14100, OPUNC02G14120, OPUNC02G14210, OPUNC02G14320, OPUNC02G14390, OPUNC02G14480, OPUNC02G14590, OPUNC02G14630, OPUNC02G14710, OPUNC02G14730, OPUNC02G14790, OPUNC02G14800, OPUNC02G14810, OPUNC02G14830, OPUNC02G14860, OPUNC02G14870, OPUNC02G14990,
OPUNC02G15010, OPUNC02G15030, OPUNC02G15040, OPUNC02G15050, OPUNC02G15060, OPUNC02G15110, OPUNC02G15120, OPUNC02G15130, OPUNC02G15230, OPUNC02G15280, OPUNC02G15290, OPUNC02G15320, OPUNC02G15350, OPUNC02G15360, OPUNC02G15370, OPUNC02G15460, OPUNC02G15490, OPUNC02G15520, OPUNC02G15590, OPUNC02G15630, OPUNC02G15640, OPUNC02G15710, OPUNC02G15720, OPUNC02G15730, OPUNC02G15830,
OPUNC02G15840, OPUNC02G15850, OPUNC02G15970, OPUNC02G15990, OPUNC02G16040, OPUNC02G16060, OPUNC02G16080, OPUNC02G16100, OPUNC02G16160, OPUNC02G16190, OPUNC02G16260, OPUNC02G16300, OPUNC02G16310, OPUNC02G16320, OPUNC02G16350, OPUNC02G16400, OPUNC02G16430, OPUNC02G16450, OPUNC02G16480, OPUNC02G16490, OPUNC02G16590, OPUNC02G16650, OPUNC02G16670, OPUNC02G16720, OPUNC02G16800,
OPUNC02G16810, OPUNC02G16900, OPUNC02G17070, OPUNC02G17120, OPUNC02G17190, OPUNC02G17210, OPUNC02G17230, OPUNC02G17240, OPUNC02G17270, OPUNC02G17300, OPUNC02G17330, OPUNC02G17350, OPUNC02G17370, OPUNC02G17390, OPUNC02G17410, OPUNC02G17420, OPUNC02G17430, OPUNC02G17450, OPUNC02G17460, OPUNC02G17520, OPUNC02G17610, OPUNC02G17650, OPUNC02G17660, OPUNC02G17690, OPUNC02G17740,
OPUNC02G17840, OPUNC02G17860, OPUNC02G17870, OPUNC02G17890, OPUNC02G17900, OPUNC02G17910, OPUNC02G17920, OPUNC02G17980, OPUNC02G18030, OPUNC02G18040, OPUNC02G18100, OPUNC02G18110, OPUNC02G18180, OPUNC02G18200, OPUNC02G18220, OPUNC02G18240, OPUNC02G18320, OPUNC02G18330, OPUNC02G18390, OPUNC02G18430, OPUNC02G18440, OPUNC02G18460, OPUNC02G18480, OPUNC02G18510, OPUNC02G18540,
OPUNC02G18570, OPUNC02G18610, OPUNC02G18630, OPUNC02G18710, OPUNC02G18730, OPUNC02G18750, OPUNC02G18790, OPUNC02G18830, OPUNC02G18840, OPUNC02G18850, OPUNC02G18880, OPUNC02G18890, OPUNC02G18910, OPUNC02G18930, OPUNC02G18940, OPUNC02G18950, OPUNC02G18990, OPUNC02G19000, OPUNC02G19050, OPUNC02G19110, OPUNC02G19160, OPUNC02G19220, OPUNC02G19230, OPUNC02G19260, OPUNC02G19290,
OPUNC02G19310, OPUNC02G19320, OPUNC02G19360, OPUNC02G19500, OPUNC02G19520, OPUNC02G19650, OPUNC02G19660, OPUNC02G19670, OPUNC02G19720, OPUNC02G19730, OPUNC02G19770, OPUNC02G19810, OPUNC02G19820, OPUNC02G19980, OPUNC02G20090, OPUNC02G20100, OPUNC02G20200, OPUNC02G20230, OPUNC02G20240, OPUNC02G20260, OPUNC02G20290, OPUNC02G20390, OPUNC02G20460, OPUNC02G20500, OPUNC02G20530,
OPUNC02G20610, OPUNC02G20620, OPUNC02G20630, OPUNC02G20660, OPUNC02G20680, OPUNC02G20690, OPUNC02G20730, OPUNC02G20740, OPUNC02G20830, OPUNC02G20850, OPUNC02G21010, OPUNC02G21040, OPUNC02G21140, OPUNC02G21230, OPUNC02G21240, OPUNC02G21280, OPUNC02G21310, OPUNC02G21360, OPUNC02G21370, OPUNC02G21420, OPUNC02G21510, OPUNC02G21570, OPUNC02G21610, OPUNC02G21650, OPUNC02G21660,
OPUNC02G21680, OPUNC02G21800, OPUNC02G21820, OPUNC02G21840, OPUNC02G22060, OPUNC02G22080, OPUNC02G22090, OPUNC02G22100, OPUNC02G22110, OPUNC02G22160, OPUNC02G22180, OPUNC02G22390, OPUNC02G22410, OPUNC02G22450, OPUNC02G22460, OPUNC02G22480, OPUNC02G22660, OPUNC02G22900, OPUNC02G22920, OPUNC02G23010, OPUNC02G23130, OPUNC02G23160, OPUNC02G23180, OPUNC02G23190, OPUNC02G23200,
OPUNC02G23290, OPUNC02G23300, OPUNC02G23420, OPUNC02G23480, OPUNC02G23490, OPUNC02G23560, OPUNC02G23570, OPUNC02G23640, OPUNC02G23780, OPUNC02G23870, OPUNC02G23880, OPUNC02G23890, OPUNC02G23920, OPUNC02G23930, OPUNC02G24040, OPUNC02G24070, OPUNC02G24080, OPUNC02G24120, OPUNC02G24130, OPUNC02G24170, OPUNC02G24230, OPUNC02G24320, OPUNC02G24380, OPUNC02G24400, OPUNC02G24580,
OPUNC02G24620, OPUNC02G24740, OPUNC02G24780, OPUNC02G24850, OPUNC02G24890, OPUNC02G24920, OPUNC02G24930, OPUNC02G24960, OPUNC02G24970, OPUNC02G25090, OPUNC02G25100, OPUNC02G25140, OPUNC02G25160, OPUNC02G25170, OPUNC02G25190, OPUNC02G25210, OPUNC02G25220, OPUNC02G25230, OPUNC02G25390, OPUNC02G25460, OPUNC02G25560, OPUNC02G25640, OPUNC02G25660, OPUNC02G25680, OPUNC02G25760,
OPUNC02G25880, OPUNC02G25890, OPUNC02G25900, OPUNC02G25930, OPUNC02G25940, OPUNC02G25970, OPUNC02G25980, OPUNC02G26020, OPUNC02G26110, OPUNC02G26120, OPUNC02G26170, OPUNC02G26320, OPUNC02G26350, OPUNC02G26380, OPUNC02G26410, OPUNC02G26420, OPUNC02G26460, OPUNC02G26520, OPUNC02G26570, OPUNC02G26600, OPUNC02G26640, OPUNC02G26690, OPUNC02G26710, OPUNC02G26730, OPUNC02G26850,
OPUNC02G26930, OPUNC02G26970, OPUNC02G27000, OPUNC02G27040, OPUNC02G27200, OPUNC02G27260, OPUNC02G27280, OPUNC02G27290, OPUNC02G27300, OPUNC02G27330, OPUNC02G27350, OPUNC02G27400, OPUNC02G27430, OPUNC02G27450, OPUNC02G27460, OPUNC02G27470, OPUNC02G27530, OPUNC02G27580, OPUNC02G27600, OPUNC02G27650, OPUNC02G27750, OPUNC02G27830, OPUNC02G27890, OPUNC02G27910, OPUNC02G27920,
OPUNC02G27950, OPUNC02G28020, OPUNC02G28040, OPUNC02G28050, OPUNC02G28070, OPUNC02G28080, OPUNC02G28090, OPUNC02G28100, OPUNC02G28140, OPUNC02G28220, OPUNC02G28290, OPUNC02G28330, OPUNC02G28340, OPUNC02G28350, OPUNC02G28360, OPUNC02G28420, OPUNC02G28430, OPUNC02G28450, OPUNC02G28460, OPUNC02G28470, OPUNC02G28630, OPUNC02G28670, OPUNC02G28730, OPUNC02G28760, OPUNC02G28770,
OPUNC02G28800, OPUNC02G28850, OPUNC02G28940, OPUNC02G28950, OPUNC02G28960, OPUNC02G28980, OPUNC02G28990, OPUNC02G29020, OPUNC02G29040, OPUNC02G29090, OPUNC02G29160, OPUNC02G29180, OPUNC02G29200, OPUNC02G29320, OPUNC02G29440, OPUNC02G29490, OPUNC02G29500, OPUNC02G29590, OPUNC02G29630, OPUNC02G29650, OPUNC02G29720, OPUNC02G29760, OPUNC02G29790, OPUNC02G29970, OPUNC02G29990,
OPUNC02G30200, OPUNC02G30340, OPUNC02G30390, OPUNC02G30400, OPUNC02G30410, OPUNC02G30430, OPUNC02G30520, OPUNC02G30530, OPUNC02G30560, OPUNC02G30610, OPUNC02G30680, OPUNC02G30750, OPUNC02G30780, OPUNC02G30910, OPUNC02G30920, OPUNC02G30940, OPUNC02G31000, OPUNC02G31020, OPUNC02G31070, OPUNC02G31160, OPUNC02G31180, OPUNC02G31220, OPUNC02G31270, OPUNC02G31290, OPUNC02G31340,
OPUNC02G31370, OPUNC02G31400, OPUNC02G31500, OPUNC02G31510, OPUNC02G31520, OPUNC02G31570, OPUNC02G31580, OPUNC02G31590, OPUNC02G31620, OPUNC02G31630, OPUNC02G31660, OPUNC02G31670, OPUNC02G31700, OPUNC02G31710, OPUNC02G31720, OPUNC02G31760, OPUNC02G31830, OPUNC02G31870, OPUNC02G31890, OPUNC02G31900, OPUNC02G31940, OPUNC02G32020, OPUNC02G32070, OPUNC02G32140, OPUNC02G32170,
OPUNC02G32180, OPUNC02G32190, OPUNC02G32240, OPUNC02G32260, OPUNC02G32310, OPUNC02G32480, OPUNC02G32500, OPUNC02G32540, OPUNC02G32600, OPUNC02G32660, OPUNC02G32680, OPUNC02G32690, OPUNC02G32850, OPUNC02G32930, OPUNC02G32950, OPUNC02G32960, OPUNC02G32970, OPUNC02G32990, OPUNC02G33030, OPUNC02G33040, OPUNC02G33050, OPUNC02G33130, OPUNC02G33180, OPUNC02G33190, OPUNC02G33200,
OPUNC02G33210, OPUNC02G33250, OPUNC02G33290, OPUNC02G33320, OPUNC02G33390, OPUNC02G33430, OPUNC02G33480, OPUNC02G33530, OPUNC02G33540, OPUNC02G33600, OPUNC02G33630, OPUNC02G33650, OPUNC02G33660, OPUNC02G33690, OPUNC02G33720, OPUNC02G33910, OPUNC02G33940, OPUNC02G33970, OPUNC02G34010, OPUNC02G34120, OPUNC02G34160, OPUNC02G34200, OPUNC02G34220, OPUNC02G34240, OPUNC02G34250,
OPUNC02G34260, OPUNC02G34290, OPUNC02G34300, OPUNC02G34330, OPUNC02G34340, OPUNC02G34370, OPUNC02G34430, OPUNC02G34460, OPUNC02G34490, OPUNC02G34520, OPUNC02G34560, OPUNC02G34660, OPUNC02G34680, OPUNC02G34730, OPUNC02G34760, OPUNC02G34770, OPUNC02G34810, OPUNC02G34840, OPUNC02G34850, OPUNC02G34900, OPUNC02G34940, OPUNC02G35020, OPUNC02G35090, OPUNC02G35130, OPUNC02G35150,
OPUNC02G35160, OPUNC02G35180, OPUNC02G35190, OPUNC02G35210, OPUNC02G35310, OPUNC02G35440, OPUNC02G35460, OPUNC02G35470, OPUNC02G35480, OPUNC02G35490, OPUNC02G35590, OPUNC02G35630, OPUNC02G35650, OPUNC02G35720, OPUNC02G35740, OPUNC02G35800, OPUNC03G00090, OPUNC03G00100, OPUNC03G00110, OPUNC03G00120, OPUNC03G00340, OPUNC03G00360, OPUNC03G00430, OPUNC03G00440, OPUNC03G00460,
OPUNC03G00480, OPUNC03G00490, OPUNC03G00530, OPUNC03G00580, OPUNC03G00640, OPUNC03G00650, OPUNC03G00680, OPUNC03G00690, OPUNC03G00740, OPUNC03G00780, OPUNC03G00790, OPUNC03G00820, OPUNC03G00840, OPUNC03G00880, OPUNC03G00920, OPUNC03G00930, OPUNC03G00940, OPUNC03G00980, OPUNC03G00990, OPUNC03G01010, OPUNC03G01030, OPUNC03G01060, OPUNC03G01080, OPUNC03G01090, OPUNC03G01130,
OPUNC03G01140, OPUNC03G01170, OPUNC03G01300, OPUNC03G01330, OPUNC03G01340, OPUNC03G01390, OPUNC03G01450, OPUNC03G01470, OPUNC03G01510, OPUNC03G01530, OPUNC03G01540, OPUNC03G01580, OPUNC03G01590, OPUNC03G01650, OPUNC03G01670, OPUNC03G01740, OPUNC03G01850, OPUNC03G01910, OPUNC03G01960, OPUNC03G01970, OPUNC03G02010, OPUNC03G02060, OPUNC03G02070, OPUNC03G02090, OPUNC03G02120,
OPUNC03G02150, OPUNC03G02170, OPUNC03G02250, OPUNC03G02270, OPUNC03G02390, OPUNC03G02440, OPUNC03G02450, OPUNC03G02500, OPUNC03G02540, OPUNC03G02590, OPUNC03G02690, OPUNC03G02730, OPUNC03G02800, OPUNC03G02820, OPUNC03G02890, OPUNC03G02990, OPUNC03G03020, OPUNC03G03200, OPUNC03G03250, OPUNC03G03310, OPUNC03G03320, OPUNC03G03330, OPUNC03G03430, OPUNC03G03460, OPUNC03G03540,
OPUNC03G03570, OPUNC03G03660, OPUNC03G03670, OPUNC03G03680, OPUNC03G03770, OPUNC03G03930, OPUNC03G03970, OPUNC03G03980, OPUNC03G04010, OPUNC03G04050, OPUNC03G04090, OPUNC03G04130, OPUNC03G04140, OPUNC03G04160, OPUNC03G04200, OPUNC03G04250, OPUNC03G04330, OPUNC03G04340, OPUNC03G04550, OPUNC03G04560, OPUNC03G04650, OPUNC03G04670, OPUNC03G04690, OPUNC03G04700, OPUNC03G04780,
OPUNC03G04810, OPUNC03G04840, OPUNC03G04900, OPUNC03G04990, OPUNC03G05080, OPUNC03G05110, OPUNC03G05130, OPUNC03G05140, OPUNC03G05160, OPUNC03G05210, OPUNC03G05230, OPUNC03G05250, OPUNC03G05280, OPUNC03G05310, OPUNC03G05510, OPUNC03G05610, OPUNC03G05650, OPUNC03G05660, OPUNC03G05670, OPUNC03G05700, OPUNC03G05730, OPUNC03G05750, OPUNC03G05800, OPUNC03G05850, OPUNC03G05860,
OPUNC03G05870, OPUNC03G05970, OPUNC03G06010, OPUNC03G06040, OPUNC03G06050, OPUNC03G06100, OPUNC03G06120, OPUNC03G06140, OPUNC03G06150, OPUNC03G06290, OPUNC03G06320, OPUNC03G06350, OPUNC03G06460, OPUNC03G06480, OPUNC03G06490, OPUNC03G06510, OPUNC03G06530, OPUNC03G06550, OPUNC03G06560, OPUNC03G06580, OPUNC03G06610, OPUNC03G06620, OPUNC03G06730, OPUNC03G06780, OPUNC03G06800,
OPUNC03G06870, OPUNC03G06890, OPUNC03G06910, OPUNC03G06950, OPUNC03G06970, OPUNC03G07030, OPUNC03G07070, OPUNC03G07090, OPUNC03G07100, OPUNC03G07110, OPUNC03G07120, OPUNC03G07150, OPUNC03G07160, OPUNC03G07170, OPUNC03G07220, OPUNC03G07250, OPUNC03G07310, OPUNC03G07320, OPUNC03G07330, OPUNC03G07360, OPUNC03G07390, OPUNC03G07430, OPUNC03G07530, OPUNC03G07550, OPUNC03G07570,
OPUNC03G07630, OPUNC03G07660, OPUNC03G07690, OPUNC03G07710, OPUNC03G07730, OPUNC03G07810, OPUNC03G07870, OPUNC03G07920, OPUNC03G07940, OPUNC03G07980, OPUNC03G07990, OPUNC03G08000, OPUNC03G08010, OPUNC03G08050, OPUNC03G08130, OPUNC03G08170, OPUNC03G08280, OPUNC03G08310, OPUNC03G08330, OPUNC03G08350, OPUNC03G08370, OPUNC03G08390, OPUNC03G08450, OPUNC03G08570, OPUNC03G08650,
OPUNC03G08670, OPUNC03G08690, OPUNC03G08880, OPUNC03G08900, OPUNC03G08910, OPUNC03G08980, OPUNC03G09000, OPUNC03G09010, OPUNC03G09060, OPUNC03G09160, OPUNC03G09210, OPUNC03G09390, OPUNC03G09440, OPUNC03G09450, OPUNC03G09480, OPUNC03G09490, OPUNC03G09520, OPUNC03G09530, OPUNC03G09600, OPUNC03G09610, OPUNC03G09620, OPUNC03G09630, OPUNC03G09640, OPUNC03G09730, OPUNC03G09780,
OPUNC03G09810, OPUNC03G09910, OPUNC03G09960, OPUNC03G10030, OPUNC03G10070, OPUNC03G10080, OPUNC03G10140, OPUNC03G10330, OPUNC03G10380, OPUNC03G10470, OPUNC03G10510, OPUNC03G10530, OPUNC03G10570, OPUNC03G10600, OPUNC03G10690, OPUNC03G10710, OPUNC03G10790, OPUNC03G10820, OPUNC03G10860, OPUNC03G10890, OPUNC03G10960, OPUNC03G10970, OPUNC03G10980, OPUNC03G10990, OPUNC03G11000,
OPUNC03G11030, OPUNC03G11160, OPUNC03G11180, OPUNC03G11270, OPUNC03G11300, OPUNC03G11570, OPUNC03G11580, OPUNC03G11620, OPUNC03G11630, OPUNC03G11650, OPUNC03G11740, OPUNC03G11890, OPUNC03G11950, OPUNC03G11960, OPUNC03G11990, OPUNC03G12000, OPUNC03G12010, OPUNC03G12080, OPUNC03G12100, OPUNC03G12130, OPUNC03G12140, OPUNC03G12200, OPUNC03G12220, OPUNC03G12230, OPUNC03G12300,
OPUNC03G12340, OPUNC03G12390, OPUNC03G12410, OPUNC03G12480, OPUNC03G12550, OPUNC03G12570, OPUNC03G12620, OPUNC03G12630, OPUNC03G12640, OPUNC03G12660, OPUNC03G12670, OPUNC03G12680, OPUNC03G12820, OPUNC03G12860, OPUNC03G12870, OPUNC03G12890, OPUNC03G12900, OPUNC03G12960, OPUNC03G12980, OPUNC03G13010, OPUNC03G13060, OPUNC03G13070, OPUNC03G13090, OPUNC03G13100, OPUNC03G13130,
OPUNC03G13160, OPUNC03G13170, OPUNC03G13180, OPUNC03G13200, OPUNC03G13220, OPUNC03G13280, OPUNC03G13300, OPUNC03G13310, OPUNC03G13340, OPUNC03G13350, OPUNC03G13360, OPUNC03G13370, OPUNC03G13380, OPUNC03G13390, OPUNC03G13400, OPUNC03G13410, OPUNC03G13460, OPUNC03G13480, OPUNC03G13520, OPUNC03G13530, OPUNC03G13560, OPUNC03G13670, OPUNC03G13690, OPUNC03G13700, OPUNC03G13720,
OPUNC03G13730, OPUNC03G13790, OPUNC03G13840, OPUNC03G13860, OPUNC03G13870, OPUNC03G13940, OPUNC03G13990, OPUNC03G14050, OPUNC03G14080, OPUNC03G14090, OPUNC03G14130, OPUNC03G14150, OPUNC03G14160, OPUNC03G14180, OPUNC03G14210, OPUNC03G14260, OPUNC03G14270, OPUNC03G14320, OPUNC03G14430, OPUNC03G14440, OPUNC03G14560, OPUNC03G14580, OPUNC03G14630, OPUNC03G14720, OPUNC03G14780,
OPUNC03G14920, OPUNC03G15040, OPUNC03G15050, OPUNC03G15090, OPUNC03G15120, OPUNC03G15180, OPUNC03G15200, OPUNC03G15320, OPUNC03G15410, OPUNC03G15440, OPUNC03G15490, OPUNC03G15600, OPUNC03G15720, OPUNC03G15790, OPUNC03G15810, OPUNC03G15860, OPUNC03G15870, OPUNC03G15880, OPUNC03G15890, OPUNC03G15910, OPUNC03G15960, OPUNC03G16050, OPUNC03G16060, OPUNC03G16100, OPUNC03G16140,
OPUNC03G16200, OPUNC03G16220, OPUNC03G16260, OPUNC03G16270, OPUNC03G16290, OPUNC03G16300, OPUNC03G16320, OPUNC03G16330, OPUNC03G16340, OPUNC03G16350, OPUNC03G16430, OPUNC03G16480, OPUNC03G16510, OPUNC03G16560, OPUNC03G16640, OPUNC03G16660, OPUNC03G16670, OPUNC03G16680, OPUNC03G16690, OPUNC03G16700, OPUNC03G16740, OPUNC03G16780, OPUNC03G16790, OPUNC03G16860, OPUNC03G16870,
OPUNC03G16900, OPUNC03G16960, OPUNC03G17010, OPUNC03G17020, OPUNC03G17030, OPUNC03G17070, OPUNC03G17080, OPUNC03G17090, OPUNC03G17170, OPUNC03G17180, OPUNC03G17190, OPUNC03G17240, OPUNC03G17280, OPUNC03G17350, OPUNC03G17390, OPUNC03G17440, OPUNC03G17450, OPUNC03G17470, OPUNC03G17480, OPUNC03G17570, OPUNC03G17640, OPUNC03G17690, OPUNC03G17700, OPUNC03G17790, OPUNC03G17860,
OPUNC03G17870, OPUNC03G17940, OPUNC03G18030, OPUNC03G18050, OPUNC03G18070, OPUNC03G18090, OPUNC03G18120, OPUNC03G18150, OPUNC03G18210, OPUNC03G18220, OPUNC03G18270, OPUNC03G18300, OPUNC03G18380, OPUNC03G18400, OPUNC03G18410, OPUNC03G18450, OPUNC03G18470, OPUNC03G18490, OPUNC03G18530, OPUNC03G18550, OPUNC03G18590, OPUNC03G18640, OPUNC03G18680, OPUNC03G18710, OPUNC03G18720,
OPUNC03G18750, OPUNC03G18760, OPUNC03G18790, OPUNC03G18820, OPUNC03G18830, OPUNC03G18850, OPUNC03G18890, OPUNC03G18900, OPUNC03G18960, OPUNC03G18970, OPUNC03G19080, OPUNC03G19090, OPUNC03G19120, OPUNC03G19130, OPUNC03G19160, OPUNC03G19180, OPUNC03G19200, OPUNC03G19210, OPUNC03G19240, OPUNC03G19270, OPUNC03G19280, OPUNC03G19300, OPUNC03G19330, OPUNC03G19370, OPUNC03G19400,
OPUNC03G19420, OPUNC03G19430, OPUNC03G19450, OPUNC03G19460, OPUNC03G19820, OPUNC03G19860, OPUNC03G19950, OPUNC03G19960, OPUNC03G19980, OPUNC03G20080, OPUNC03G20120, OPUNC03G20150, OPUNC03G20240, OPUNC03G20270, OPUNC03G20280, OPUNC03G20320, OPUNC03G20330, OPUNC03G20420, OPUNC03G20430, OPUNC03G20460, OPUNC03G20490, OPUNC03G20590, OPUNC03G20680, OPUNC03G20730, OPUNC03G20920,
OPUNC03G21000, OPUNC03G21080, OPUNC03G21150, OPUNC03G21260, OPUNC03G21270, OPUNC03G21290, OPUNC03G21360, OPUNC03G21460, OPUNC03G21650, OPUNC03G21720, OPUNC03G21760, OPUNC03G21820, OPUNC03G21850, OPUNC03G21910, OPUNC03G21920, OPUNC03G21930, OPUNC03G21940, OPUNC03G22050, OPUNC03G22100, OPUNC03G22330, OPUNC03G22450, OPUNC03G22460, OPUNC03G22560, OPUNC03G22590, OPUNC03G22610,
OPUNC03G22620, OPUNC03G22630, OPUNC03G22650, OPUNC03G22670, OPUNC03G22680, OPUNC03G22700, OPUNC03G22710, OPUNC03G22720, OPUNC03G22750, OPUNC03G22760, OPUNC03G22770, OPUNC03G22800, OPUNC03G22890, OPUNC03G22930, OPUNC03G22960, OPUNC03G23030, OPUNC03G23110, OPUNC03G23120, OPUNC03G23190, OPUNC03G23220, OPUNC03G23260, OPUNC03G23280, OPUNC03G23290, OPUNC03G23300, OPUNC03G23360,
OPUNC03G23470, OPUNC03G23500, OPUNC03G23670, OPUNC03G23700, OPUNC03G23730, OPUNC03G23750, OPUNC03G23810, OPUNC03G23860, OPUNC03G23930, OPUNC03G23980, OPUNC03G24000, OPUNC03G24110, OPUNC03G24140, OPUNC03G24160, OPUNC03G24300, OPUNC03G24470, OPUNC03G24520, OPUNC03G24530, OPUNC03G24560, OPUNC03G24580, OPUNC03G24680, OPUNC03G24730, OPUNC03G24760, OPUNC03G24800, OPUNC03G24810,
OPUNC03G24820, OPUNC03G24830, OPUNC03G24840, OPUNC03G24850, OPUNC03G24930, OPUNC03G24960, OPUNC03G24980, OPUNC03G25030, OPUNC03G25080, OPUNC03G25160, OPUNC03G25170, OPUNC03G25200, OPUNC03G25270, OPUNC03G25310, OPUNC03G25320, OPUNC03G25340, OPUNC03G25390, OPUNC03G25420, OPUNC03G25480, OPUNC03G25590, OPUNC03G25600, OPUNC03G25620, OPUNC03G25640, OPUNC03G25650, OPUNC03G25700,
OPUNC03G25850, OPUNC03G25860, OPUNC03G25870, OPUNC03G25880, OPUNC03G25890, OPUNC03G25940, OPUNC03G25950, OPUNC03G25960, OPUNC03G25970, OPUNC03G25980, OPUNC03G26000, OPUNC03G26040, OPUNC03G26070, OPUNC03G26090, OPUNC03G26100, OPUNC03G26160, OPUNC03G26180, OPUNC03G26200, OPUNC03G26240, OPUNC03G26270, OPUNC03G26300, OPUNC03G26330, OPUNC03G26340, OPUNC03G26390, OPUNC03G26420,
OPUNC03G26440, OPUNC03G26470, OPUNC03G26480, OPUNC03G26490, OPUNC03G26510, OPUNC03G26520, OPUNC03G26530, OPUNC03G26540, OPUNC03G26560, OPUNC03G26600, OPUNC03G26610, OPUNC03G26630, OPUNC03G26640, OPUNC03G26710, OPUNC03G26740, OPUNC03G26800, OPUNC03G27000, OPUNC03G27030, OPUNC03G27080, OPUNC03G27090, OPUNC03G27100, OPUNC03G27110, OPUNC03G27140, OPUNC03G27170, OPUNC03G27180,
OPUNC03G27190, OPUNC03G27240, OPUNC03G27290, OPUNC03G27340, OPUNC03G27350, OPUNC03G27380, OPUNC03G27390, OPUNC03G27400, OPUNC03G27420, OPUNC03G27490, OPUNC03G27510, OPUNC03G27540, OPUNC03G27570, OPUNC03G27580, OPUNC03G27620, OPUNC03G27690, OPUNC03G27700, OPUNC03G27710, OPUNC03G27800, OPUNC03G27810, OPUNC03G27840, OPUNC03G27860, OPUNC03G27930, OPUNC03G27950, OPUNC03G28050,
OPUNC03G28090, OPUNC03G28130, OPUNC03G28190, OPUNC03G28250, OPUNC03G28420, OPUNC03G28440, OPUNC03G28450, OPUNC03G28500, OPUNC03G28530, OPUNC03G28540, OPUNC03G28570, OPUNC03G28600, OPUNC03G28620, OPUNC03G28700, OPUNC03G28710, OPUNC03G28770, OPUNC03G28810, OPUNC03G28830, OPUNC03G28840, OPUNC03G28850, OPUNC03G28860, OPUNC03G28990, OPUNC03G29010, OPUNC03G29140, OPUNC03G29150,
OPUNC03G29160, OPUNC03G29170, OPUNC03G29210, OPUNC03G29270, OPUNC03G29280, OPUNC03G29360, OPUNC03G29380, OPUNC03G29400, OPUNC03G29420, OPUNC03G29440, OPUNC03G29460, OPUNC03G29490, OPUNC03G29530, OPUNC03G29620, OPUNC03G29650, OPUNC03G29690, OPUNC03G29860, OPUNC03G29900, OPUNC03G29920, OPUNC03G29940, OPUNC03G29980, OPUNC03G29990, OPUNC03G30000, OPUNC03G30010, OPUNC03G30050,
OPUNC03G30200, OPUNC03G30220, OPUNC03G30250, OPUNC03G30410, OPUNC03G30420, OPUNC03G30480, OPUNC03G30550, OPUNC03G30570, OPUNC03G30580, OPUNC03G30590, OPUNC03G30620, OPUNC03G30630, OPUNC03G30660, OPUNC03G30670, OPUNC03G30710, OPUNC03G30760, OPUNC03G30770, OPUNC03G30780, OPUNC03G30790, OPUNC03G30820, OPUNC03G30850, OPUNC03G30880, OPUNC03G30930, OPUNC03G30950, OPUNC03G30970,
OPUNC03G30980, OPUNC03G31030, OPUNC03G31070, OPUNC03G31080, OPUNC03G31100, OPUNC03G31170, OPUNC03G31180, OPUNC03G31200, OPUNC03G31220, OPUNC03G31260, OPUNC03G31270, OPUNC03G31280, OPUNC03G31290, OPUNC03G31310, OPUNC03G31350, OPUNC03G31360, OPUNC03G31370, OPUNC03G31380, OPUNC03G31390, OPUNC03G31400, OPUNC03G31410, OPUNC03G31440, OPUNC03G31460, OPUNC03G31470, OPUNC03G31510,
OPUNC03G31590, OPUNC03G31630, OPUNC03G31640, OPUNC03G31730, OPUNC03G31740, OPUNC03G31770, OPUNC03G31840, OPUNC03G31900, OPUNC03G31990, OPUNC03G32000, OPUNC03G32040, OPUNC03G32050, OPUNC03G32060, OPUNC03G32070, OPUNC03G32100, OPUNC03G32160, OPUNC03G32190, OPUNC03G32300, OPUNC03G32310, OPUNC03G32330, OPUNC03G32350, OPUNC03G32460, OPUNC03G32490, OPUNC03G32560, OPUNC03G32570,
OPUNC03G32590, OPUNC03G32610, OPUNC03G32650, OPUNC03G32680, OPUNC03G32710, OPUNC03G32730, OPUNC03G32750, OPUNC03G32810, OPUNC03G32890, OPUNC03G32900, OPUNC03G32990, OPUNC03G33010, OPUNC03G33040, OPUNC03G33100, OPUNC03G33130, OPUNC03G33140, OPUNC03G33160, OPUNC03G33170, OPUNC03G33260, OPUNC03G33280, OPUNC03G33390, OPUNC03G33420, OPUNC03G33430, OPUNC03G33440, OPUNC03G33450,
OPUNC03G33480, OPUNC03G33510, OPUNC03G33520, OPUNC03G33550, OPUNC03G33560, OPUNC03G33580, OPUNC03G33590, OPUNC03G33600, OPUNC03G33610, OPUNC03G33650, OPUNC03G33660, OPUNC03G33680, OPUNC03G33700, OPUNC03G33710, OPUNC03G33750, OPUNC03G33820, OPUNC03G33840, OPUNC03G33850, OPUNC03G33880, OPUNC03G33900, OPUNC03G33920, OPUNC03G33960, OPUNC03G34010, OPUNC03G34050, OPUNC03G34090,
OPUNC03G34100, OPUNC03G34160, OPUNC03G34170, OPUNC03G34200, OPUNC03G34210, OPUNC03G34270, OPUNC03G34280, OPUNC03G34320, OPUNC03G34330, OPUNC03G34360, OPUNC03G34370, OPUNC03G34400, OPUNC03G34430, OPUNC03G34450, OPUNC03G34460, OPUNC03G34470, OPUNC03G34480, OPUNC03G34530, OPUNC03G34580, OPUNC03G34590, OPUNC03G34630, OPUNC03G34670, OPUNC03G34680, OPUNC03G34710, OPUNC03G34720,
OPUNC03G34750, OPUNC03G34760, OPUNC03G34780, OPUNC03G34790, OPUNC03G34810, OPUNC03G34830, OPUNC03G34940, OPUNC03G34950, OPUNC03G34980, OPUNC03G34990, OPUNC03G35050, OPUNC03G35090, OPUNC03G35100, OPUNC03G35200, OPUNC03G35230, OPUNC03G35270, OPUNC03G35340, OPUNC03G35350, OPUNC03G35360, OPUNC03G35370, OPUNC03G35460, OPUNC03G35470, OPUNC03G35480, OPUNC03G35500, OPUNC03G35510,
OPUNC03G35520, OPUNC03G35540, OPUNC03G35590, OPUNC03G35620, OPUNC03G35630, OPUNC03G35680, OPUNC03G35760, OPUNC03G35840, OPUNC03G35850, OPUNC03G35920, OPUNC03G35940, OPUNC03G35960, OPUNC03G36070, OPUNC03G36090, OPUNC03G36150, OPUNC03G36170, OPUNC03G36190, OPUNC03G36210, OPUNC03G36220, OPUNC03G36290, OPUNC03G36300, OPUNC03G36350, OPUNC03G36370, OPUNC03G36420, OPUNC03G36440,
OPUNC03G36450, OPUNC03G36470, OPUNC03G36540, OPUNC03G36620, OPUNC03G36630, OPUNC03G36680, OPUNC03G36700, OPUNC03G36730, OPUNC03G36770, OPUNC03G36780, OPUNC03G36850, OPUNC03G36870, OPUNC03G36890, OPUNC03G36900, OPUNC03G36960, OPUNC03G36990, OPUNC03G37020, OPUNC03G37040, OPUNC03G37050, OPUNC03G37080, OPUNC03G37130, OPUNC03G37150, OPUNC03G37160, OPUNC03G37170, OPUNC03G37190,
OPUNC03G37200, OPUNC03G37240, OPUNC03G37260, OPUNC03G37350, OPUNC03G37360, OPUNC03G37400, OPUNC03G37420, OPUNC03G37460, OPUNC03G37510, OPUNC03G37540, OPUNC03G37550, OPUNC03G37560, OPUNC03G37570, OPUNC03G37630, OPUNC03G37830, OPUNC03G37850, OPUNC03G37860, OPUNC03G37880, OPUNC03G37910, OPUNC03G37920, OPUNC03G38000, OPUNC03G38030, OPUNC03G38050, OPUNC03G38110, OPUNC03G38150,
OPUNC03G38170, OPUNC03G38190, OPUNC03G38200, OPUNC03G38220, OPUNC03G38230, OPUNC03G38240, OPUNC03G38250, OPUNC03G38340, OPUNC03G38350, OPUNC03G38380, OPUNC03G38430, OPUNC03G38440, OPUNC03G38460, OPUNC03G38500, OPUNC03G38520, OPUNC03G38640, OPUNC03G38680, OPUNC03G38730, OPUNC03G38750, OPUNC03G38780, OPUNC03G38800, OPUNC03G38810, OPUNC03G38820, OPUNC03G38830, OPUNC03G38850,
OPUNC04G00070, OPUNC04G00190, OPUNC04G00220, OPUNC04G00270, OPUNC04G00380, OPUNC04G00390, OPUNC04G00400, OPUNC04G00410, OPUNC04G00500, OPUNC04G00520, OPUNC04G00560, OPUNC04G00570, OPUNC04G00670, OPUNC04G00720, OPUNC04G00790, OPUNC04G00840, OPUNC04G00860, OPUNC04G00890, OPUNC04G00900, OPUNC04G00930, OPUNC04G00970, OPUNC04G00980, OPUNC04G01030, OPUNC04G01220, OPUNC04G01270,
OPUNC04G01390, OPUNC04G01410, OPUNC04G01460, OPUNC04G01470, OPUNC04G01580, OPUNC04G01680, OPUNC04G01890, OPUNC04G01900, OPUNC04G02130, OPUNC04G02210, OPUNC04G02230, OPUNC04G02240, OPUNC04G02270, OPUNC04G02280, OPUNC04G02310, OPUNC04G02320, OPUNC04G02510, OPUNC04G02590, OPUNC04G02680, OPUNC04G02700, OPUNC04G02990, OPUNC04G03000, OPUNC04G03010, OPUNC04G03030, OPUNC04G03060
